Organism: Blastochloris tepida. Proteins placed by automatic annotation (unreviewed entries).

Member: UDP-glucose 4-epimerase (EC 5.1.3.2). Genes: BLTE_16060 (A0A348G038)
  UDP-alpha-D-glucose = UDP-alpha-D-galactose [RHEA:22168]

Pathway: galactose metabolism (carbohydrate metabolism) in Blastochloris tepida.
